Organism: Anaerobranca gottschalkii DSM 13577. Proteins placed by automatic annotation (unreviewed entries).

Sub-pathway: CDP-diacylglycerol from sn-glycerol 3-phosphate
Step 3 of 3: phosphatidate cytidylyltransferase (EC 2.7.7.41). Genes: SAMN03080614_10085 (A0A1H9ZDJ6)
  a 1,2-diacyl-sn-glycero-3-phosphate + CTP + H(+) = a CDP-1,2-diacyl-sn-glycerol + diphosphate [RHEA:16229]

Pathway: CDP-diacylglycerol biosynthesis (phospholipid metabolism) in Anaerobranca gottschalkii DSM 13577.
